Alanine, aspartate and glutamate metabolism - Vibrio cholerae O1 O395
KEGG pathway vco00250
Organism: Vibrio cholerae O1 O395 (Prokaryotes > Bacteria > other Gammaproteobacteria > Vibrio)
Genes are placed on KEGG's reference pathway by orthology. The organism may not use every step.
Class: Metabolism > Amino acid metabolism

[GABA (gamma-Aminobutyrate) shunt (module M00027, complete in this genome)]
1) L-Glutamate => 4-Aminobutanoate. L-Glutamate <=> 4-Aminobutanoate + CO2 (R00261, EC 4.1.1.15). Catalysed by glutamate decarboxylase: VC0395_A0719.
2) 4-Aminobutanoate <=> Succinate semialdehyde. 4-Aminobutanoate + 2-Oxoglutarate <=> Succinate semialdehyde + L-Glutamate (R01648, EC 2.6.1.19). Catalysed by 4-aminobutyrate aminotransferase: VC0395_0547.
3) Succinate semialdehyde => Succinate. Succinate semialdehyde + NAD+ + H2O <=> Succinate + NADH + H+ (R00713, EC 1.2.1.16). Catalysed by succinate-semialdehyde dehydrogenase / glutarate-semialdehyde dehydrogenase: gabD (VC0395_A1344). Alternatively: Succinate semialdehyde + NADP+ + H2O <=> Succinate + NADPH + H+ (R00714, EC 1.2.1.16, 1.2.1.79). Catalysed by succinate-semialdehyde dehydrogenase / glutarate-semialdehyde dehydrogenase: gabD.

[Further reactions]
* L-Glutamate <=> Ammonia + 2-Oxoglutarate. L-Glutamate + NAD+ + H2O <=> 2-Oxoglutarate + Ammonia + NADH + H+ (R00243, EC 1.4.1.2). Catalysed by glutamate dehydrogenase: VC0395_A1099.
* L-Glutamate <=> Ammonia + 2-Oxoglutarate. L-Glutamate + NADP+ + H2O <=> 2-Oxoglutarate + Ammonia + NADPH + H+ (R00248, EC 1.4.1.13). Catalysed by glutamate synthase (NADPH) large chain: gltB-1 (VC0395_A1952), gltB-2 (VC0395_A1954); glutamate synthase (NADPH) small chain: gltD-2 (VC0395_A1955), gltD-1 (VC0395_A1953).
* L-Glutamine + 2-Oxoglutarate => L-Glutamate. 2 L-Glutamate + NADP+ <=> L-Glutamine + 2-Oxoglutarate + NADPH + H+ (R00114, EC 1.4.1.13). Catalysed by glutamate synthase (NADPH) large chain: gltB-1, gltB-2; glutamate synthase (NADPH) small chain: gltD-2, gltD-1.
* L-Glutamate => L-Glutamine. ATP + L-Glutamate + Ammonia <=> ADP + Orthophosphate + L-Glutamine (R00253, EC 6.3.1.2). Catalysed by glutamine synthetase: glnA (VC0395_A2318).
* L-Glutamine => Ammonia + L-Glutamate. L-Glutamine + H2O <=> L-Glutamate + Ammonia (R00256, EC 3.5.1.2, 6.3.5.5). Catalysed by glutaminase: VC0395_A0006; carbamoyl-phosphate synthase large subunit: carB (VC0395_A1967); carbamoyl-phosphate synthase small subunit: carA (VC0395_A1968).
* L-Glutamine => Carbamoyl phosphate. 2 ATP + L-Glutamine + HCO3- + H2O <=> 2 ADP + Orthophosphate + L-Glutamate + Carbamoyl phosphate (R00575, EC 6.3.5.5). Catalysed by carbamoyl-phosphate synthase large subunit: carB; carbamoyl-phosphate synthase small subunit: carA.
* L-Glutamine => D-Glucosamine 6-phosphate. L-Glutamine + D-Fructose 6-phosphate <=> L-Glutamate + D-Glucosamine 6-phosphate (R00768, EC 2.6.1.16). Catalysed by glutamine---fructose-6-phosphate transaminase (isomerizing): glmS (VC0395_A0039).
* L-Glutamine => 5-Phosphoribosylamine. 5-Phosphoribosylamine + Diphosphate + L-Glutamate <=> L-Glutamine + 5-Phospho-alpha-D-ribose 1-diphosphate + H2O (R01072, EC 2.4.2.14). Catalysed by amidophosphoribosyltransferase: purF (VC0395_A0525).
* (S)-1-Pyrroline-5-carboxylate <=> L-Glutamate. (S)-1-Pyrroline-5-carboxylate + NAD+ + 2 H2O <=> L-Glutamate + NADH + H+ (R00707, EC 1.2.1.88). Catalysed by RHH-type transcriptional regulator, proline utilization regulon repressor / proline dehydrogenase / delta 1-pyrroline-5-carboxylate dehydrogenase: putA (VC0395_0169).
* (S)-1-Pyrroline-5-carboxylate <=> L-Glutamate. (S)-1-Pyrroline-5-carboxylate + NADP+ + 2 H2O <=> L-Glutamate + NADPH + H+ (R00708, EC 1.2.1.88). Catalysed by RHH-type transcriptional regulator, proline utilization regulon repressor / proline dehydrogenase / delta 1-pyrroline-5-carboxylate dehydrogenase: putA.
* L-Alanine <=> Pyruvate. L-Alanine + 2-Oxoglutarate <=> Pyruvate + L-Glutamate (R00258, EC 2.6.1.2). Catalysed by alanine-synthesizing transaminase: VC0395_A1563.
* Pyruvate => L-Alanine. L-Alanine + NAD+ + H2O <=> Pyruvate + Ammonia + NADH + H+ (R00396, EC 1.4.1.1). Catalysed by alanine dehydrogenase: ald (VC0395_A1495).
* L-Alanine => Pyruvate. L-Alanine + Glyoxylate <=> Pyruvate + Glycine (R00369, EC 2.6.1.44). Catalysed by alanine-glyoxylate transaminase / serine-glyoxylate transaminase / serine-pyruvate transaminase: VC0395_A2810.
* L-Aspartate <=> Oxaloacetate. L-Aspartate + 2-Oxoglutarate <=> Oxaloacetate + L-Glutamate (R00355, EC 2.6.1.1). Catalysed by aspartate aminotransferase: VC0395_0447.
* L-Aspartate => Oxaloacetate. L-Aspartate + H2O + Oxygen <=> Oxaloacetate + Ammonia + Hydrogen peroxide (R00357, EC 1.4.3.16). Catalysed by L-aspartate oxidase: nadB (VC0395_A2046).
* L-Asparagine => L-Aspartate. L-Asparagine + H2O <=> L-Aspartate + Ammonia (R00485, EC 3.5.1.1). Catalysed by L-asparaginase: ansA (VC0395_A1580); L-asparaginase / beta-aspartyl-peptidase: VC0395_A2181.
* L-Aspartate => Fumarate. L-Aspartate <=> Fumarate + Ammonia (R00490, EC 4.3.1.1). Catalysed by aspartate ammonia-lyase: aspA (VC0395_A2270).
* L-Aspartate <=> L-Asparagine. ATP + L-Aspartate + L-Glutamine + H2O <=> AMP + Diphosphate + L-Asparagine + L-Glutamate (R00578, EC 6.3.5.4). Catalysed by asparagine synthase (glutamine-hydrolysing): asnB (VC0395_A0512).
* L-Aspartate => N6-(1,2-Dicarboxyethyl)-AMP. GTP + IMP + L-Aspartate <=> GDP + Orthophosphate + N6-(1,2-Dicarboxyethyl)-AMP (R01135, EC 6.3.4.4). Catalysed by adenylosuccinate synthase: purA (VC0395_A2180).
* N6-(1,2-Dicarboxyethyl)-AMP => Fumarate. N6-(1,2-Dicarboxyethyl)-AMP <=> Fumarate + AMP (R01083, EC 4.3.2.2). Catalysed by adenylosuccinate lyase: purB (VC0395_A0644).
* L-Aspartate => N-Carbamoyl-L-aspartate. Carbamoyl phosphate + L-Aspartate <=> Orthophosphate + N-Carbamoyl-L-aspartate (R01397, EC 2.1.3.2). Catalysed by aspartate carbamoyltransferase catalytic subunit: pyrB (VC0395_A2092); aspartate carbamoyltransferase regulatory subunit: pyrI (VC0395_A2093).
* L-Aspartate => N-(L-Arginino)succinate. ATP + L-Citrulline + L-Aspartate <=> AMP + Diphosphate + N-(L-Arginino)succinate (R01954, EC 6.3.4.5). Catalysed by argininosuccinate synthase: argG (VC0395_A2218).
* N-(L-Arginino)succinate => Fumarate. N-(L-Arginino)succinate <=> Fumarate + L-Arginine (R01086, EC 4.3.2.1). Catalysed by argininosuccinate lyase: argH (VC0395_A2217).

[Compounds on the reference map, across all species]
Ammonia; Pyruvate; L-Glutamate; 2-Oxoglutarate; Oxaloacetate; L-Alanine; Succinate; L-Aspartate; L-Glutamine; Fumarate; L-Asparagine; Citrate; Carbamoyl phosphate; Succinate semialdehyde; 4-Aminobutanoate; D-Glucosamine 6-phosphate; D-Aspartate; N-Carbamoyl-L-aspartate; 2-Oxoglutaramate; N-Acetyl-L-aspartate; 2-Oxosuccinamate; 5-Phosphoribosylamine; N-(L-Arginino)succinate; N6-(1,2-Dicarboxyethyl)-AMP; (S)-1-Pyrroline-5-carboxylate; N-Acetylaspartylglutamate; beta-Citryl-L-glutamate; N-Acetylaspartylglutamylglutamate

[Modules complete in this genome]
* GABA (gamma-Aminobutyrate) shunt (M00027)
